Lysine biosynthesis - Candidatus Phaeomarinibacter ectocarpi
KEGG pathway pect00300
Organism: Candidatus Phaeomarinibacter ectocarpi (Prokaryotes > Bacteria > Alphaproteobacteria > Phaeomarinibacter)
Derived from the reference map by orthology, which does not show that the pathway is active here.
Only part of this genome's gene assignments is listed here.
Class: Metabolism > Amino acid metabolism

[Lysine biosynthesis, succinyl-DAP pathway, aspartate => lysine (module M00016, complete in this genome)]
1. L-Aspartate => 4-Phospho-L-aspartate. ATP + L-Aspartate <=> ADP + 4-Phospho-L-aspartate (R00480, EC 2.7.2.4). Catalysed by aspartate kinase: BN1012_Phect917.
2. 4-Phospho-L-aspartate => L-Aspartate 4-semialdehyde. L-Aspartate 4-semialdehyde + Orthophosphate + NADP+ <=> 4-Phospho-L-aspartate + NADPH + H+ (R02291, EC 1.2.1.11). Catalysed by aspartate-semialdehyde dehydrogenase: BN1012_Phect1288.
3. L-Aspartate 4-semialdehyde => (2S,4S)-4-Hydroxy-2,3,4,5-tetrahydrodipicolinate. L-Aspartate 4-semialdehyde + Pyruvate <=> (2S,4S)-4-Hydroxy-2,3,4,5-tetrahydrodipicolinate + H2O (R10147, EC 4.3.3.7). Catalysed by 4-hydroxy-tetrahydrodipicolinate synthase: BN1012_Phect3187.
4. (2S,4S)-4-Hydroxy-2,3,4,5-tetrahydrodipicolinate => 2,3,4,5-Tetrahydrodipicolinate. 2,3,4,5-Tetrahydrodipicolinate + NAD+ + H2O <=> (2S,4S)-4-Hydroxy-2,3,4,5-tetrahydrodipicolinate + NADH + H+ (R04198, EC 1.17.1.8). Catalysed by 4-hydroxy-tetrahydrodipicolinate reductase: BN1012_Phect1591. Alternatively: 2,3,4,5-Tetrahydrodipicolinate + NADP+ + H2O <=> (2S,4S)-4-Hydroxy-2,3,4,5-tetrahydrodipicolinate + NADPH + H+ (R04199, EC 1.17.1.8). Catalysed by 4-hydroxy-tetrahydrodipicolinate reductase: BN1012_Phect1591.
5. 2,3,4,5-Tetrahydrodipicolinate => N-Succinyl-2-L-amino-6-oxoheptanedioate. Succinyl-CoA + 2,3,4,5-Tetrahydrodipicolinate + H2O <=> CoA + N-Succinyl-2-L-amino-6-oxoheptanedioate (R04365, EC 2.3.1.117). Catalysed by 2,3,4,5-tetrahydropyridine-2,6-dicarboxylate N-succinyltransferase: BN1012_Phect62.
6. N-Succinyl-2-L-amino-6-oxoheptanedioate <=> N-Succinyl-LL-2,6-diaminoheptanedioate. N-Succinyl-LL-2,6-diaminoheptanedioate + 2-Oxoglutarate <=> N-Succinyl-2-L-amino-6-oxoheptanedioate + L-Glutamate (R04475, EC 2.6.1.17). Catalysed by acetylornithine/N-succinyldiaminopimelate aminotransferase: BN1012_Phect1904; N-succinyldiaminopimelate aminotransferase: BN1012_Phect2739.
7. N-Succinyl-LL-2,6-diaminoheptanedioate => LL-2,6-Diaminoheptanedioate. N-Succinyl-LL-2,6-diaminoheptanedioate + H2O <=> Succinate + LL-2,6-Diaminoheptanedioate (R02734, EC 3.5.1.18). Catalysed by succinyl-diaminopimelate desuccinylase: BN1012_Phect63.
8. LL-2,6-Diaminoheptanedioate <=> meso-2,6-Diaminoheptanedioate (R02735, EC 5.1.1.7). Catalysed by diaminopimelate epimerase: BN1012_Phect1313.
9. meso-2,6-Diaminoheptanedioate => L-Lysine. meso-2,6-Diaminoheptanedioate <=> L-Lysine + CO2 (R00451, EC 4.1.1.20). Catalysed by diaminopimelate decarboxylase: BN1012_Phect1045.

[Further reactions]
- meso-2,6-Diaminoheptanedioate => UDP-N-acetylmuramoyl-L-alanyl-gamma-D-glutamyl-meso-2,6-diaminopimelate. ATP + UDP-N-acetylmuramoyl-L-alanyl-D-glutamate + meso-2,6-Diaminoheptanedioate <=> ADP + Orthophosphate + UDP-N-acetylmuramoyl-L-alanyl-gamma-D-glutamyl-meso-2,6-diaminopimelate (R02788, EC 6.3.2.13). Catalysed by UDP-N-acetylmuramoyl-L-alanyl-D-glutamate--2,6-diaminopimelate ligase: BN1012_Phect470.
- UDP-N-acetylmuramoyl-L-alanyl-gamma-D-glutamyl-meso-2,6-diaminopimelate => UDP-N-acetylmuramoyl-L-alanyl-D-glutamyl-6-carboxy-L-lysyl-D-alanyl-D-alanine. ATP + UDP-N-acetylmuramoyl-L-alanyl-gamma-D-glutamyl-meso-2,6-diaminopimelate + D-Alanyl-D-alanine <=> ADP + Orthophosphate + UDP-N-acetylmuramoyl-L-alanyl-D-glutamyl-6-carboxy-L-lysyl-D-alanyl-D-alanine (R04617, EC 6.3.2.10). Catalysed by UDP-N-acetylmuramoyl-tripeptide--D-alanyl-D-alanine ligase: BN1012_Phect469.
- L-Homoserine <=> L-Aspartate 4-semialdehyde. L-Homoserine + NAD+ <=> L-Aspartate 4-semialdehyde + NADH + H+ (R01773, EC 1.1.1.3). Catalysed by homoserine dehydrogenase: BN1012_Phect3091.
- L-Homoserine <=> L-Aspartate 4-semialdehyde. L-Homoserine + NADP+ <=> L-Aspartate 4-semialdehyde + NADPH + H+ (R01775, EC 1.1.1.3). Catalysed by homoserine dehydrogenase: BN1012_Phect3091.

[Modules complete in this genome]
- Lysine biosynthesis, succinyl-DAP pathway, aspartate => lysine (M00016)
